EMBL GEMs Saccharomonospora azurea NA 128: Histidine metabolism
Organism: Saccharomonospora azurea NA 128
15 reactions and 16 genes.
The model file names no subsystems; reactions are grouped by the subsystem or pathway that their identifiers have in BiGG, VMH, KEGG or MetaCyc, so a group may be only a fragment of its pathway.

1. Phosphoribosylpyrophosphate synthetase, EC 2.7.6.1
   ATP + Alpha-D-Ribose 5-phosphate <-> AMP + H+ + 5-Phospho-alpha-D-ribose 1-diphosphate  (cytosol)
   Genes: WP_005441054.1

2. ATP phosphoribosyltransferase, EC 2.4.2.17
   ATP + 5-Phospho-alpha-D-ribose 1-diphosphate -> Diphosphate + 1-(5-Phosphoribosyl)-ATP  (cytosol)
   Genes: WP_005438980.1

3. Phosphoribosyl-ATP pyrophosphatase, EC 3.6.1.31
   H2O + 1-(5-Phosphoribosyl)-ATP -> H+ + Diphosphate + 1-(5-Phosphoribosyl)-AMP  (cytosol)
   Genes: WP_005438981.1

4. Phosphoribosyl-AMP cyclohydrolase, EC 3.5.4.19
   H2O + 1-(5-Phosphoribosyl)-AMP -> 1-(5-Phosphoribosyl)-5-[(5-phosphoribosylamino)methylideneamino]imidazole-4-carboxamide  (cytosol)
   Genes: WP_005440189.1

5. 1-(5-phosphoribosyl)-5-[(5-phosphoribosylamino)methylideneamino)imidazole-4-carboxamide isomerase, EC 5.3.1.16
   1-(5-Phosphoribosyl)-5-[(5-phosphoribosylamino)methylideneamino]imidazole-4-carboxamide <-> 5-[(5-phospho-1-deoxyribulos-1-ylamino)methylideneamino]-1-(5-phosphoribosyl)imidazole-4-carboxamide  (cytosol)
   Genes: WP_005440197.1

6. Imidazole-glycerol-3-phosphate synthase, EC 4.1.3.-
   L-Glutamine + 5-[(5-phospho-1-deoxyribulos-1-ylamino)methylideneamino]-1-(5-phosphoribosyl)imidazole-4-carboxamide -> 5-Amino-1-(5-Phospho-D-ribosyl)imidazole-4-carboxamide + D-erythro-1-(Imidazol-4-yl)glycerol 3-phosphate + L-Glutamate + H+  (cytosol)
   Genes: WP_005440191.1

7. Imidazoleglycerol-phosphate dehydratase, EC 4.2.1.19
   D-erythro-1-(Imidazol-4-yl)glycerol 3-phosphate -> H2O + 3-(Imidazol-4-yl)-2-oxopropyl phosphate  (cytosol)
   Genes: WP_005444345.1

8. Histidinol-phosphate transaminase, EC 2.6.1.9
   L-Glutamate + 3-(Imidazol-4-yl)-2-oxopropyl phosphate -> 2-Oxoglutarate + L-Histidinol phosphate  (cytosol)
   Genes: WP_005442877.1 or WP_005444344.1

9. Histidinol-phosphatase, EC 3.1.3.15
   H2O + L-Histidinol phosphate -> L-Histidinol + Phosphate  (cytosol)
   Genes: WP_005443574.1

10. Histidinol dehydrogenase, EC 1.1.1.23
   H2O + L-Histidinol + 2 NAD+ -> 3 H+ + L-Histidine + 2 NADH  (cytosol)
   Genes: WP_005444342.1

11. Histidase r, EC 4.3.1.3
   L-Histidine -> Ammonium + Urocanate  (cytosol)
   Genes: WP_005445122.1

12. Urocanase, EC 4.2.1.49
   H2O + Urocanate -> 4-Imidazolone-5-propanoate  (cytosol)
   Genes: WP_005445124.1

13. Imidazolonepropionase, EC 3.5.2.7
   H2O + 4-Imidazolone-5-propanoate -> H+ + N-Formimidoyl-L-glutamate  (cytosol)
   Genes: WP_005441304.1 or WP_005445132.1

14. FORGLUIH, EC 3.5.3.13
   2 H+ + H2O + N-Formimidoyl-L-glutamate -> Ammonia + N-Formyl-L-glutamate  (cytosol)
   Genes: WP_005445131.1

15. N-Formyl-L-glutamate amidohydrolase, EC 3.5.1.68
   H2O + N-Formyl-L-glutamate -> Formate + L-Glutamate + 2 H+  (cytosol)